MapMan bin: Protein modification > phosphorylation > TKL protein kinase superfamily > URK kinase families
Species: Allium sativum
Database: MapMan bin assignment (PLAZA 5.0)
Identifier: 18.4.1.29
Parent bin: Protein modification > phosphorylation > TKL protein kinase superfamily
Child terms with annotated genes: Protein modification > phosphorylation > TKL protein kinase superfamily > URK kinase families > protein kinase (URK-1) (2); Protein modification > phosphorylation > TKL protein kinase superfamily > URK kinase families > protein kinase (URK-2) (1); Protein modification > phosphorylation > TKL protein kinase superfamily > URK kinase families > protein kinase (URK-3) (1)

Protein modification > phosphorylation > TKL protein kinase superfamily > URK kinase families > protein kinase (URK-1) (2):
- Asa4G03406
- Asa6G05417

Protein modification > phosphorylation > TKL protein kinase superfamily > URK kinase families > protein kinase (URK-2) (1):
Asa1G00871

Protein modification > phosphorylation > TKL protein kinase superfamily > URK kinase families > protein kinase (URK-3) (1):
- Asa7G04848
